Urea cycle in Treponema ruminis

Class: Nitrogen metabolism. Proteins placed by automatic annotation (unreviewed entries).

Sub-pathway: L-ornithine and urea from L-arginine
Step 1 of 1: arginase (EC 3.5.3.1). Genes: HNP76_000497 (A0A7W8G778)
  L-arginine + H2O = urea + L-ornithine [RHEA:20569]
